Organism: Leishmania mexicana MHOM/GT/2001/U1103. Proteins placed by automatic annotation (unreviewed entries).

Other members. Genes: LMXM_17_1460 (E9ARC0)

Pathway: protoheme biosynthesis (porphyrin-containing compound metabolism) in Leishmania mexicana MHOM/GT/2001/U1103.
